MapMan bin: Chromatin organisation > histone chaperone activities > HIRA histone chaperone complex > component HIRA
Species: Acer truncatum
Database: MapMan bin assignment (PLAZA 5.0)
Identifier: 12.2.3.1
Parent bin: Chromatin organisation > histone chaperone activities > HIRA histone chaperone complex

Genes assigned to this bin (1):
- Atru.chr3.3302
